Organism: Lonicera japonica
Source: MapMan bin assignment (PLAZA 5.0)

Red/far red (13):
Lj2C1045T10 Lj2P1193T28 Lj1A1182G81 Lj9C592T5 Lj3A831T84 Lj2P303T17 Lj1C783G4 Lj8A135G106 Lj2A1136G51 Lj2C1074T13 Lj1A1237T46 Lj3C831T9 Lj5C313T8

UV-A/blue (34):
Lj1A112T58 Lj1A179T62 Lj1A95T46 Lj2A1121G79 Lj2A414T29 Lj2C136T8 Lj2C136T9 Lj3A357T50 Lj3A376T53 Lj3A695T40 Lj3C1013T2 Lj3C1025T10 Lj3P997T43 Lj4A102T61 Lj4A724T54 Lj4A76T63 Lj4C703T11 Lj5A196T49 Lj5A89T40 Lj5C90T1 Lj6A737G47 Lj6A772G31 Lj6A794T100 Lj6C797T5 Lj7A383T43
Lj7C488G3 Lj8C437G0 Lj8C437G2 Lj8C467G5 Lj9A372G31 Lj9A456T37 Lj9A484T66 Lj9C373G7 Lju50C14T3

UV-B (6):
Lj8A668G28, Lj8A679T19, Lj1P996T30, Lj2A423G50, Lj8A672T11, Lj2A617T13

MapMan bin: External stimuli response > light
Identifier: 26.1
Parent bin: External stimuli response
Child terms with annotated genes: External stimuli response > light > red/far red light (13); External stimuli response > light > UV-A/blue light (34); External stimuli response > light > UV-B light (6)
